Organism: Brassica napus
Source: PlantRegMap
Method: promoter motif matches that lie in conserved elements or pass the FunTFBS conservation filter

Targets with a functional binding site (FunTFBS) (87):
BnaA01g06750D, BnaA01g07910D, BnaA01g11920D, BnaA01g25510D, BnaA01g31130D, BnaA01g31440D, BnaA02g08880D, BnaA02g26600D, BnaA02g29610D, BnaA02g32320D, BnaA03g30760D, BnaA05g02030D, BnaA05g04960D, BnaA05g15760D, BnaA05g20000D, BnaA05g30950D, BnaA05g33230D, BnaA06g10620D, BnaA06g12420D, BnaA06g12430D, BnaA06g30080D, BnaA06g32820D, BnaA07g14040D, BNAA07G21340D, BnaA07g26570D,
BnaA07g29360D, BnaA08g18050D, BnaA08g28680D, BnaA08g28690D, BnaA09g02290D, BnaA09g07170D, BnaA09g09210D, BnaA09g11350D, BnaA09g23770D, BnaA09g37520D, BnaA10g02460D, BnaA10g09940D, BnaAnng08250D, BnaAnng27480D, BnaC01g00950D, BnaC01g29850D, BnaC01g34450D, BnaC01g38130D, BnaC01g38140D, BnaC02g02900D, BnaC02g04150D, BnaC02g12810D, BnaC02g21550D, BnaC02g32640D, BnaC02g41040D,
BnaC03g36050D, BnaC03g36940D, BnaC03g59010D, BnaC04g01670D, BnaC04g04310D, BnaC04g43200D, BnaC05g00280D, BnaC05g00290D, BnaC05g02330D, BnaC05g09110D, BnaC05g12180D, BnaC05g16170D, BnaC05g26730D, BnaC05g37750D, BnaC05g44730D, BnaC05g45430D, BnaC06g13770D, BnaC06g17230D, BnaC06g32560D, BnaC06g37960D, BnaC07g11700D, BnaC07g45790D, BnaC07g49040D, BnaC08g01850D, BnaC08g20550D,
BnaC08g25400D, BnaC09g01110D, BnaC09g06590D, BnaC09g19160D, BnaC09g32390D, BnaCnng00590D, BnaCnng02630D, BnaCnng03380D, BnaCnng11190D, BnaCnng21100D, BnaCnng23780D, BnaCnng57370D

Regulon: BnaAnng13560D targets
